EMBL GEMs Cruoricaptor ignavus DSM 25479: Transport, extracellular
Organism: Cruoricaptor ignavus DSM 25479
25 reactions and 10 genes.
The model file names no subsystems; reactions are grouped by the subsystem or pathway that their identifiers have in BiGG, VMH, KEGG or MetaCyc, so a group may be only a fragment of its pathway.

reaction | equation | compartment | EC | gene rule | PMID
ABUTt2r: 4 aminobutyrate reversible transport in via proton symport | 4-Aminobutanoate [extracellular space] + H+ [extracellular space] <-> 4-Aminobutanoate [cytosol] + H+ [cytosol] | several | - | - | -
ACALDt: Acetaldehyde reversible transport | Acetaldehyde [extracellular space] <-> Acetaldehyde [cytosol] | several | - | none (spontaneous) | -
ARGt2r: L arganine reversible transport via proton symport | L-Arginine [extracellular space] + H+ [extracellular space] -> L-Arginine [cytosol] + H+ [cytosol] | several | - | WP_073178376.1 | -
ARGt5r: ARGtiDF | L-Arginine [extracellular space] <-> L-Arginine [cytosol] | several | - | WP_073178128.1 | -
CO2t: CO2 transporter via diffusion | CO2 [extracellular space] <-> CO2 [cytosol] | several | - | none (spontaneous) | -
D_LACt2: D lactate transport via proton symport | H+ [extracellular space] + D-Lactate [extracellular space] <-> H+ [cytosol] + D-Lactate [cytosol] | several | - | - | -
DRIBabc: Deoxyribose transport via ABC system | ATP [cytosol] + H2O [cytosol] + Deoxyribose [extracellular space] -> ADP [cytosol] + H+ [cytosol] + Phosphate [cytosol] + Deoxyribose [cytosol] | several | - | - | -
ETHAt: Ethanolamine transport via diffusion  extracellular | Ethanolamine [extracellular space] <-> Ethanolamine [cytosol] | several | - | - | -
GLCt2: D-glucose transport in via proton symport | D-Glucose [extracellular space] + H+ [extracellular space] -> D-Glucose [cytosol] + H+ [cytosol] | several | - | WP_073178776.1 | -
GLYALDt: Glyceraldehyde facilitated diffusion | D-Glyceraldehyde [extracellular space] <-> D-Glyceraldehyde [cytosol] | several | - | WP_073180338.1 | -
GLYCLTt2r: Glycolate transport via proton symport, reversible | Glycolate [extracellular space] + H+ [extracellular space] <-> Glycolate [cytosol] + H+ [cytosol] | several | - | - | -
GLYCt: Glycerol transport via channel | Glycerol [cytosol] <-> Glycerol [extracellular space] | several | - | WP_073180338.1 | -
GTHRDt2: Glutathione transport | Reduced glutathione [extracellular space] -> Reduced glutathione [cytosol] | several | - | - | -
H2Ot: H2O transport via diffusion | H2O [extracellular space] <-> H2O [cytosol] | several | - | none (spontaneous) | -
H2St | Hydrogen sulfide [extracellular space] <-> Hydrogen sulfide [cytosol] | several | - | none (spontaneous) | -
Kt2r: Potassium reversible transport  via proton symport | H+ [extracellular space] + Potassium [extracellular space] -> H+ [cytosol] + Potassium [cytosol] | several | - | WP_073179806.1 | -
LYSt5r: LYStiDF | L-Lysine [extracellular space] <-> L-Lysine [cytosol] | several | - | WP_073178128.1 | -
NAt3_1: Sodium proton antiporter  HNA is 11 | Sodium [cytosol] + H+ [extracellular space] -> H+ [cytosol] + Sodium [extracellular space] | several | - | WP_073178231.1 or WP_073179780.1 or WP_083541156.1 | -
NH4t: Ammonia reversible transport | Ammonium [extracellular space] <-> Ammonium [cytosol] | several | - | none (spontaneous) | -
O2t: O2 transport  diffusion | O2 [extracellular space] <-> O2 [cytosol] | several | - | none (spontaneous) | -
ORNt: Ornithine transport via diffusion | Ornithine [extracellular space] <-> Ornithine [cytosol] | several | - | WP_073178128.1 | -
SPMDt3: Spermidine transport out via proton antiport | Spermidine [cytosol] + H+ [extracellular space] -> H+ [cytosol] + Spermidine [extracellular space] | several | - | WP_073178361.1 | -
SUCCt2r: Succinate transport via proton symport | H+ [extracellular space] + Succinate [extracellular space] <-> H+ [cytosol] + Succinate [cytosol] | several | - | WP_073180142.1 | -
THMt2: Thiamine transport in via proton symport | H+ [extracellular space] + Thiamin [extracellular space] -> H+ [cytosol] + Thiamin [cytosol] | several | - | - | -
UREAt: Urea transport via facilitate diffusion | Urea [extracellular space] <-> Urea [cytosol] | several | - | WP_073180338.1 | -